Organism: Chlorocebus sabaeus
Source: Rat Genome Database Pathway Ontology annotations
Evidence codes: ISO sequence orthology

Genes annotated directly (5):
- INSR (insulin receptor): ISO PMID:9809695
- INS (insulin): ISO PMID:9809695
- KCNJ11 (potassium inwardly rectifying channel subfamily J member 11): ISO PMID:15565284; ISO PMID:17259403
- AKT2 (AKT serine/threonine kinase 2): ISO PMID:15166380
- ABCC8 (ATP binding cassette subfamily C member 8): ISO PMID:17259403

Pathway: type 2 diabetes mellitus pathway
Diabetes mellitus is characterized by abnormally high levels of glucose in the blood. Hereditary and environmental factors are likely contributors but the exact mechanisms are not well understood. Type 2 diabetes mellitus, characterized by insulin resistance, involves alterations in insulin secretion and signaling and impaired glucose homeostasis pathways.
Identifier: PW:0000208
Synonyms: NIDDM pathway; non-insulin-dependent diabetes mellitus pathway; T2D pathway
Parent terms: is a diabetes mellitus pathway; part of metabolic syndrome X pathway
